MapMan bin: RNA processing > RNA surveillance > exosome complex > associated co-factor activities > Nuclear Exosome Targeting (NEXT) activation complex
Species: Erigeron canadensis
Database: MapMan bin assignment (PLAZA 5.0)
Identifier: 16.4.1.2.3
Parent bin: RNA processing > RNA surveillance > exosome complex > associated co-factor activities
Child terms with annotated genes: RNA processing > RNA surveillance > exosome complex > associated co-factor activities > Nuclear Exosome Targeting (NEXT) activation complex > RNA helicase component MTR4/HEN2 (2); RNA processing > RNA surveillance > exosome complex > associated co-factor activities > Nuclear Exosome Targeting (NEXT) activation complex > component RBM7 (1); RNA processing > RNA surveillance > exosome complex > associated co-factor activities > Nuclear Exosome Targeting (NEXT) activation complex > component ZCCHC8 (1)

RNA processing > RNA surveillance > exosome complex > associated co-factor activities > Nuclear Exosome Targeting (NEXT) activation complex > RNA helicase component MTR4/HEN2 (2):
- ECA234G1918
- ECA234G3787

RNA processing > RNA surveillance > exosome complex > associated co-factor activities > Nuclear Exosome Targeting (NEXT) activation complex > component RBM7 (1):
ECA246G4775

RNA processing > RNA surveillance > exosome complex > associated co-factor activities > Nuclear Exosome Targeting (NEXT) activation complex > component ZCCHC8 (1):
ECA232G1923
